Menaquinone biosynthesis in Bernardetia litoralis DSM 6794

Genome GCF_000265505.1 (Bacteroidota); 9 of 12 orthologous groups present.

- MenF, Isochorismate synthase (COG1169; EC 5.4.4.2): FLELI_RS01230 (WP_014796203.1, 442 aa)
- MenD, 2-succinyl-5-enolpyruvyl-6-hydroxy-3-cyclohexene-1-carboxylate synthase (COG1165; EC 2.2.1.9): FLELI_RS05760 (WP_014797077.1, 587 aa)
- MenH, 2-succinyl-6-hydroxy-2,4-cyclohexadiene-1-carboxylate synthase (COG0596; EC 4.2.99.20): FLELI_RS03305 (WP_014796605.1, 260 aa), FLELI_RS03795 (WP_014796700.1, 230 aa), FLELI_RS05085 (WP_245532630.1, 302 aa), FLELI_RS08175 (WP_014797541.1, 263 aa), FLELI_RS08345 (WP_014797573.1, 266 aa), FLELI_RS10570 (WP_014797983.1, 266 aa), FLELI_RS19175 (WP_014799629.1, 283 aa)
- MenE/FadK, O-succinylbenzoic acid-CoA ligase (COG0318; EC 6.2.1.26): FLELI_RS02165 (WP_014796383.1, 560 aa), FLELI_RS04455 (WP_014796831.1, 558 aa), FLELI_RS13390 (WP_014798525.1, 389 aa)
- MenB, 1,4-dihydroxy-2-naphthoyl-CoA synthase (COG0447; EC 4.1.3.36): FLELI_RS10735 (WP_014798017.1, 286 aa)
- FadM, 1,4-dihydroxy-2-naphthoyl-CoA hydrolase (COG0824; EC 3.1.2.28): FLELI_RS04095 (WP_014796761.1, 153 aa), FLELI_RS11250 (WP_014798116.1, 176 aa), FLELI_RS19605 (WP_014799718.1, 138 aa)
- MenA, 1,4-dihydroxy-2-naphthoate polyprenyltransferase (COG1575; EC 2.5.1.74): FLELI_RS08540 (WP_014797601.1, 309 aa)
- Add, 6-amino-6-deoxyfutalosine deaminase (COG1816; EC 3.5.4.40): FLELI_RS11915 (WP_014798234.1, 489 aa)
- MtnN, Futalosine hydrolase (COG0775; EC 3.2.2.26): FLELI_RS17530 (WP_014799314.1, 315 aa)
Not found in this genome: MenC (COG1441), MqnA (COG1427), MqnD (COG2107)
